Aeromonas hydrophila AC185

Carbohydrate-active enzymes of this genome, by CAZy family (locus or protein name [GenBank protein]).
Taxonomy ID: 644
Lineage: cellular organisms; Bacteria; Pseudomonadati; Pseudomonadota; Gammaproteobacteria; Aeromonadales; Aeromonadaceae; Aeromonas
Glycoside Hydrolases (GH) in 51 proteins; GlycosylTransferases (GT) in 34 proteins; Carbohydrate Esterases (CE) in 4 proteins; Auxiliary Activitys (AA) in 1 proteins; Carbohydrate-Binding Modules (CBM) in 19 proteins

GH1
  MOO40_10155 [UUT61786.1]
GH2
  MOO40_00980 [UUT60104.1]
  MOO40_21750 (EbgA) [UUT59723.1]
GH3
  MOO40_08530 [UUT61476.1]
GH4
  MOO40_22210 [UUT59803.1]
GH9
  MOO40_06455 [UUT61086.1]
GH13
  MOO40_05885 [UUT60986.1]
  MOO40_20270 [UUT59452.1]
  MOO40_16325 [UUT58714.1]
  MOO40_02385 (TreC) [UUT60361.1]
  MOO40_15900 [UUT58631.1]
  MOO40_18535 [UUT59131.1]
GH18+CBM5+CBM5
  MOO40_17555 [UUT58947.1]
GH19+CBM5
  MOO40_11570 [UUT57829.1]
GH20
  MOO40_14395 [UUT58350.1]
  MOO40_06445 [UUT61084.1]
GH23
  MOO40_14235 [UUT58322.1]
  MOO40_02555 (MltC) [UUT60388.1]
  MOO40_12010 [UUT57904.1]
  MOO40_20960 [UUT59578.1]
  MOO40_17685 [UUT58972.1]
  MOO40_15905 [UUT62112.1]
  MOO40_13135 (MltF) [UUT58114.1]
GH23+CBM50+CBM50+CBM50
  MOO40_14205 [UUT62097.1]
GH24
  MOO40_17830 [UUT59000.1]
GH36
  MOO40_18700 (AsT) [UUT59163.1]
  MOO40_12465 [UUT57991.1]
GH42
  MOO40_06055 [UUT61009.1]
GH53
  MOO40_06015 [UUT61001.1]
  MOO40_06065 [UUT61011.1]
  MOO40_06050 [UUT61008.1]
GH63
  MOO40_06365 (YgjK) [UUT61068.1]
GH73
  MOO40_07795 (FlgJ) [UUT61341.1]
  MOO40_12710 [UUT58034.1]
GH77
  MOO40_03670 (MalQ) [UUT60580.1]
GH84
  MOO40_14675 [UUT58404.1]
GH102
  MOO40_11435 (MltA) [UUT57802.1]
GH103
  MOO40_10375 [UUT61822.1]
  MOO40_14325 (MltB) [UUT58337.1]
  MOO40_05450 (MltB) [UUT60902.1]
GH104
  MOO40_03085 [UUT60483.1]
GHnc
  MOO40_19675 [UUT59338.1]
  MOO40_19250 [UUT59259.1]
  MOO40_10965 (MltG) [UUT61933.1]
GT1
  MOO40_05340 [UUT60880.1]
  MOO40_18290 [UUT62123.1]
GT2
  MOO40_21935 [UUT59752.1]
  MOO40_16310 [UUT58711.1]
  MOO40_07495 [UUT61283.1]
  MOO40_07545 [UUT61293.1]
  MOO40_04780 [UUT60778.1]
  MOO40_17485 (ArnC) [UUT58934.1]
GT4
  MOO40_07480 [UUT61280.1]
  MOO40_07535 [UUT61291.1]
GT4+CE4
  MOO40_00470 [UUT60010.1]
GT4+GT4
  MOO40_07475 [UUT61279.1]
GT5
  MOO40_02480 (GlgA) [UUT60374.1]
GT9
  MOO40_00490 [UUT60013.1]
  MOO40_21940 [UUT59753.1]
  MOO40_21930 (WaaF) [UUT59751.1]
  MOO40_00200 [UUT59964.1]
GT19
  MOO40_16475 (LpxB) [UUT58742.1]
GT25
  MOO40_00480 (fragment) [UUT62007.1]
GT28
  MOO40_02075 (MurG) [UUT60303.1]
GT30
  MOO40_21925 (WaaA) [UUT59750.1]
GT35
  MOO40_11910 [UUT57886.1]
GT51
  MOO40_04115 (MrcB) [UUT60665.1]
  MOO40_05755 [UUT60960.1]
  MOO40_10345 (MtgA) [UUT62069.1]
  MOO40_13565 (PbpC) [UUT58195.1]
GT83
  MOO40_17500 (ArnT) [UUT58937.1]
GT104
  MOO40_05600 (EarP) [UUT60930.1]
GT119
  MOO40_05455 (RodA) [UUT60903.1]
  MOO40_02070 (FtsW) [UUT60302.1]
GT121
  MOO40_00475 [UUT60011.1]
GTnc
  MOO40_07490 [UUT61282.1]
  MOO40_13480 (PseG) [UUT58179.1]
  MOO40_16320 [UUT58713.1]
CE9
  MOO40_18690 (NagA) [UUT59161.1]
  MOO40_14410 (NagA) [UUT58353.1]
CE11
  MOO40_02100 (LpxC) [UUT60308.1]
AA10+CBM73
  MOO40_19695 (GbpA) [UUT59342.1]
CBM5+GH19+CBM73
  MOO40_17545 [UUT62118.1]
CBM34+GH13
  MOO40_00735 (MalZ) [UUT60058.1]
CBM41+CBM48+GH13
  MOO40_19600 (PulA) [UUT59324.1]
CBM48+GH13
  MOO40_03675 (GlgB) [UUT60581.1]
  MOO40_03680 (GlgX) [UUT60582.1]
  MOO40_11730 (GlgX) [UUT57850.1]
CBM50
  MOO40_21490 [UUT59672.1]
  MOO40_18115 [UUT59055.1]
CBM50+CBM50
  MOO40_18575 [UUT59138.1]
CBM73+GH18+CBM5
  MOO40_04550 [UUT62033.1]
CBMnc
  MOO40_19385 [UUT59284.1]
  MOO40_00135 [UUT59951.1]